AMP biosynthesis via salvage pathway in Brugia malayi

Class: Purine metabolism. Proteins placed by automatic annotation (unreviewed entries).

Sub-pathway: AMP from adenine
Step 1 of 1: adenine phosphoribosyltransferase (EC 2.4.2.7). Genes: Bm13892 (A0A0K0IZE9)
  AMP + diphosphate = 5-phospho-alpha-D-ribose 1-diphosphate + adenine [RHEA:16609]

Sub-pathway: AMP from adenosine
Step 1 of 1: adenosine kinase (EC 2.7.1.20). Genes: Bm13992 (A0A4E9EUF3)
  adenosine + ATP = AMP + ADP + H(+) [RHEA:20824]
